PRSS22: predicted functional interactions
Reactome functional interaction network. Organism: Homo sapiens.

- PRSS22 has a predicted functional interaction (classifier score) with TPSG1 (0.96).